Protoheme biosynthesis in Pseudomonas nabeulensis

Class: Porphyrin-containing compound metabolism. Proteins placed by automatic annotation (unreviewed entries).

Sub-pathway: protoheme from protoporphyrin-IX
Step 1 of 1: protoporphyrin ferrochelatase (EC 4.98.1.1); coproporphyrin ferrochelatase (EC 4.99.1.9). Genes: hemH (DYL61_05870, A0A4Z0B942)
  heme b + 2 H(+) = protoporphyrin IX + Fe(2+) [RHEA:22584]
  Fe-coproporphyrin III + 2 H(+) = coproporphyrin III + Fe(2+) [RHEA:49572]

Not placed at a step:
Other members. Genes: DYL61_30550 (A0A4Z0AF52)
